676775940 targets (part 3 of 4)
Sisymbrium irio, PlantRegMap

Method: promoter scan with the factor's binding motif, no further support

Genes with the motif in their promoter, continued:
676747596, 676747598, 676747606, 676747610, 676747632, 676747658, 676747670, 676747674, 676747686, 676747696, 676747700, 676747704, 676747720, 676747724, 676747728, 676747732, 676747748, 676747826, 676747842, 676747844, 676747848, 676747862, 676747880, 676747904, 676747942,
676747956, 676747972, 676748004, 676748012, 676748024, 676748036, 676748082, 676748098, 676748112, 676748116, 676748122, 676748128, 676748138, 676748142, 676748144, 676748146, 676748148, 676748150, 676748162, 676748168, 676748172, 676748178, 676748182, 676748184, 676748190,
676748200, 676748216, 676748220, 676748228, 676748242, 676748244, 676748254, 676748258, 676748262, 676748268, 676748276, 676748300, 676748308, 676748314, 676748346, 676748354, 676748376, 676748378, 676748380, 676748416, 676748420, 676748424, 676748426, 676748428, 676748450,
676748468, 676748470, 676748472, 676748476, 676748482, 676748492, 676748494, 676748508, 676748514, 676748520, 676748530, 676748532, 676748534, 676748536, 676748540, 676748548, 676748556, 676748558, 676748564, 676748580, 676748588, 676748600, 676748610, 676748630, 676748638,
676748670, 676748680, 676748700, 676748734, 676748774, 676748782, 676748794, 676748802, 676748804, 676748818, 676748822, 676748842, 676748856, 676748862, 676748872, 676748888, 676748892, 676748904, 676748912, 676748914, 676748936, 676748940, 676748948, 676748954, 676748958,
676748960, 676748964, 676748980, 676748982, 676748988, 676749006, 676749016, 676749028, 676749050, 676749056, 676749070, 676749084, 676749086, 676749094, 676749108, 676749114, 676749118, 676749122, 676749126, 676749128, 676749134, 676749138, 676749142, 676749146, 676749154,
676749168, 676749178, 676749196, 676749206, 676749214, 676749218, 676749226, 676749232, 676749238, 676749240, 676749246, 676749248, 676749250, 676749252, 676749256, 676749258, 676749270, 676749278, 676749294, 676749304, 676749306, 676749308, 676749318, 676749322, 676749328,
676749366, 676749368, 676749384, 676749400, 676749410, 676749420, 676749428, 676749436, 676749444, 676749452, 676749458, 676749474, 676749476, 676749478, 676749488, 676749496, 676749502, 676749528, 676749550, 676749552, 676749556, 676749562, 676749566, 676749572, 676749596,
676749606, 676749616, 676749618, 676749620, 676749630, 676749634, 676749636, 676749640, 676749644, 676749658, 676749662, 676749666, 676749672, 676749692, 676749696, 676749698, 676749702, 676749724, 676749730, 676749742, 676749744, 676749750, 676749762, 676749796, 676749820,
676749840, 676749850, 676749862, 676749884, 676749888, 676749890, 676749892, 676749918, 676749946, 676749980, 676749984, 676749988, 676750006, 676750010, 676750012, 676750026, 676750046, 676750054, 676750076, 676750084, 676750098, 676750104, 676750106, 676750110, 676750112,
676750114, 676750122, 676750130, 676750150, 676750162, 676750166, 676750170, 676750180, 676750188, 676750192, 676750236, 676750260, 676750262, 676750264, 676750272, 676750280, 676750282, 676750298, 676750302, 676750304, 676750310, 676750318, 676750330, 676750338, 676750340,
676750384, 676750398, 676750402, 676750446, 676750460, 676750468, 676750470, 676750486, 676750524, 676750526, 676750562, 676750564, 676750568, 676750570, 676750572, 676750578, 676750586, 676750594, 676750596, 676750600, 676750610, 676750618, 676750624, 676750630, 676750632,
676750634, 676750640, 676750646, 676750650, 676750654, 676750676, 676750678, 676750694, 676750696, 676750700, 676750704, 676750706, 676750720, 676750744, 676750746, 676750764, 676750778, 676750798, 676750814, 676750824, 676750830, 676750872, 676750940, 676750952, 676750956,
676750970, 676750972, 676750974, 676750986, 676750998, 676751000, 676751002, 676751014, 676751032, 676751060, 676751086, 676751088, 676751090, 676751094, 676751104, 676751106, 676751112, 676751124, 676751130, 676751132, 676751134, 676751140, 676751150, 676751152, 676751200,
676751202, 676751206, 676751216, 676751230, 676751234, 676751238, 676751246, 676751258, 676751264, 676751272, 676751284, 676751288, 676751296, 676751304, 676751306, 676751312, 676751314, 676751328, 676751346, 676751350, 676751356, 676751364, 676751372, 676751380, 676751402,
676751406, 676751416, 676751430, 676751460, 676751464, 676751474, 676751492, 676751498, 676751504, 676751510, 676751514, 676751516, 676751518, 676751530, 676751538, 676751556, 676751562, 676751570, 676751572, 676751574, 676751576, 676751580, 676751584, 676751594, 676751602,
676751608, 676751616, 676751652, 676751656, 676751658, 676751660, 676751668, 676751670, 676751672, 676751698, 676751710, 676751716, 676751720, 676751744, 676751748, 676751754, 676751756, 676751762, 676751766, 676751770, 676751792, 676751812, 676751834, 676751840, 676751842,
676751854, 676751862, 676751882, 676751898, 676751904, 676751906, 676751922, 676751928, 676751938, 676751944, 676751946, 676751960, 676751966, 676751986, 676751994, 676751998, 676752000, 676752008, 676752010, 676752018, 676752032, 676752042, 676752044, 676752046, 676752054,
676752056, 676752058, 676752070, 676752078, 676752082, 676752096, 676752108, 676752110, 676752112, 676752144, 676752148, 676752152, 676752156, 676752186, 676752192, 676752204, 676752216, 676752244, 676752246, 676752248, 676752252, 676752254, 676752268, 676752272, 676752276,
676752280, 676752284, 676752298, 676752316, 676752322, 676752326, 676752342, 676752344, 676752346, 676752352, 676752366, 676752376, 676752382, 676752386, 676752388, 676752406, 676752422, 676752424, 676752430, 676752432, 676752448, 676752502, 676752504, 676752514, 676752516,
676752526, 676752542, 676752552, 676752564, 676752580, 676752608, 676752616, 676752618, 676752650, 676752662, 676752672, 676752674, 676752678, 676752688, 676752690, 676752694, 676752704, 676752706, 676752708, 676752718, 676752724, 676752742, 676752746, 676752752, 676752760,
676752772, 676752790, 676752812, 676752830, 676752836, 676752844, 676752852, 676752856, 676752864, 676752870, 676752872, 676752876, 676752904, 676752910, 676752914, 676752922, 676752930, 676752932, 676752934, 676752946, 676752970, 676752994, 676753002, 676753004, 676753006,
676753012, 676753018, 676753020, 676753044, 676753060, 676753080, 676753086, 676753096, 676753102, 676753104, 676753128, 676753132, 676753142, 676753166, 676753178, 676753208, 676753214, 676753216, 676753218, 676753220, 676753236, 676753260, 676753274, 676753286, 676753294,
676753306, 676753310, 676753326, 676753352, 676753398, 676753418, 676753422, 676753428, 676753438, 676753454, 676753462, 676753470, 676753474, 676753478, 676753482, 676753492, 676753494, 676753500, 676753502, 676753516, 676753524, 676753526, 676753528, 676753532, 676753536,
676753540, 676753542, 676753550, 676753556, 676753562, 676753566, 676753576, 676753624, 676753626, 676753644, 676753646, 676753650, 676753656, 676753658, 676753672, 676753678, 676753682, 676753686, 676753692, 676753698, 676753702, 676753706, 676753708, 676753722, 676753724,
676753726, 676753738, 676753746, 676753748, 676753752, 676753754, 676753756, 676753768, 676753770, 676753788, 676753800, 676753820, 676753826, 676753834, 676753850, 676753852, 676753854, 676753860, 676753866, 676753868, 676753874, 676753896, 676753902, 676753924, 676753938,
676753968, 676753970, 676753988, 676754004, 676754014, 676754026, 676754028, 676754036, 676754050, 676754060, 676754066, 676754068, 676754076, 676754078, 676754080, 676754082, 676754084, 676754090, 676754114, 676754118, 676754136, 676754138, 676754144, 676754158, 676754170,
676754174, 676754178, 676754180, 676754206, 676754208, 676754226, 676754228, 676754236, 676754254, 676754264, 676754270, 676754288, 676754292, 676754330, 676754332, 676754356, 676754360, 676754362, 676754378, 676754386, 676754388, 676754412, 676754432, 676754442, 676754474,
676754476, 676754482, 676754484, 676754524, 676754534, 676754556, 676754564, 676754566, 676754576, 676754578, 676754586, 676754588, 676754592, 676754600, 676754602, 676754604, 676754632, 676754634, 676754638, 676754658, 676754664, 676754670, 676754682, 676754684, 676754690,
676754694, 676754712, 676754764, 676754768, 676754770, 676754778, 676754780, 676754798, 676754804, 676754810, 676754816, 676754820, 676754832, 676754844, 676754846, 676754848, 676754856, 676754858, 676754864, 676754874, 676754880, 676754884, 676754888, 676754890, 676754898,
676754900, 676754908, 676754914, 676754920, 676754926, 676754930, 676754942, 676754944, 676754948, 676754970, 676754992, 676754994, 676755000, 676755002, 676755010, 676755012, 676755014, 676755018, 676755024, 676755028, 676755030, 676755034, 676755038, 676755048, 676755054,
676755062, 676755074, 676755092, 676755124, 676755140, 676755178, 676755200, 676755218, 676755228, 676755234, 676755236, 676755244, 676755246, 676755256, 676755260, 676755262, 676755264, 676755266, 676755274, 676755276, 676755290, 676755296, 676755298, 676755300, 676755302,
676755304, 676755306, 676755332, 676755342, 676755362, 676755374, 676755380, 676755400, 676755404, 676755430, 676755436, 676755438, 676755440, 676755452, 676755456, 676755460, 676755468, 676755488, 676755496, 676755504, 676755508, 676755514, 676755516, 676755524, 676755538,
676755548, 676755554, 676755560, 676755572, 676755580, 676755586, 676755624, 676755662, 676755674, 676755682, 676755694, 676755706, 676755718, 676755738, 676755740, 676755742, 676755750, 676755760, 676755772, 676755778, 676755782, 676755784, 676755786, 676755798, 676755800,
676755810, 676755830, 676755836, 676755838, 676755842, 676755844, 676755852, 676755892, 676755896, 676755908, 676755914, 676755916, 676755918, 676755928, 676755930, 676755936, 676755962, 676755970, 676755976, 676755982, 676755994, 676756012, 676756042, 676756044, 676756082,
676756096, 676756100, 676756108, 676756120, 676756128, 676756144, 676756152, 676756158, 676756170, 676756178, 676756182, 676756186, 676756212, 676756220, 676756224, 676756230, 676756234, 676756262, 676756272, 676756284, 676756288, 676756294, 676756312, 676756344, 676756390,
676756394, 676756396, 676756404, 676756418, 676756436, 676756438, 676756440, 676756486, 676756506, 676756508, 676756512, 676756514, 676756518, 676756522, 676756524, 676756540, 676756544, 676756546, 676756558, 676756578, 676756586, 676756606, 676756678, 676756688, 676756702,
676756706, 676756728, 676756736, 676756738, 676756740, 676756750, 676756756, 676756766, 676756774, 676756776, 676756784, 676756786, 676756826, 676756842, 676756846, 676756870, 676756882, 676756884, 676756886, 676756898, 676756900, 676756912, 676756920, 676756948, 676756950,
676756956, 676756970, 676756972, 676756974, 676756980, 676756988, 676756998, 676757008, 676757014, 676757016, 676757030, 676757034, 676757046, 676757052, 676757058, 676757064, 676757066, 676757076, 676757082, 676757086, 676757088, 676757110, 676757116, 676757118, 676757132,
676757144, 676757150, 676757156, 676757184, 676757192, 676757212, 676757258, 676757260, 676757280, 676757288, 676757296, 676757300, 676757310, 676757312, 676757316, 676757320, 676757326, 676757332, 676757374, 676757376, 676757378, 676757386, 676757390, 676757410, 676757418,
676757428, 676757432, 676757444, 676757478, 676757496, 676757498, 676757502, 676757522, 676757530, 676757538, 676757552, 676757574, 676757590, 676757602, 676757612, 676757632, 676757636, 676757638, 676757674, 676757676, 676757680, 676757704, 676757710, 676757712, 676757740,
676757778, 676757788, 676757800, 676757808, 676757812, 676757822, 676757846, 676757852, 676757854, 676757860, 676757878, 676757906, 676757918, 676758002, 676758016, 676758022, 676758030, 676758044, 676758046, 676758074, 676758086, 676758092, 676758096, 676758100, 676758112,
676758124, 676758148, 676758158, 676758162, 676758168, 676758170, 676758172, 676758188, 676758190, 676758194, 676758216, 676758222, 676758224, 676758234, 676758266, 676758294, 676758296, 676758298, 676758300, 676758308, 676758316, 676758322, 676758328, 676758334, 676758348,
676758354, 676758358, 676758362, 676758364, 676758366, 676758374, 676758384, 676758386, 676758396, 676758408, 676758412, 676758436, 676758446, 676758458, 676758464, 676758470, 676758480, 676758488, 676758500, 676758502, 676758506, 676758508, 676758512, 676758520, 676758530,
676758538, 676758556, 676758582, 676758628, 676758666, 676758668, 676758670, 676758678, 676758684, 676758688, 676758696, 676758702, 676758708, 676758722, 676758724, 676758744, 676758770, 676758776, 676758796, 676758834, 676758840, 676758842, 676758852, 676758862, 676758878,
676758892, 676758894, 676758898, 676758902, 676758916, 676758924, 676758928, 676758932, 676758936, 676758950, 676758974, 676758976, 676759010, 676759020, 676759034, 676759040, 676759046, 676759050, 676759068, 676759070, 676759074, 676759082, 676759092, 676759112, 676759132,
676759134, 676759136, 676759138, 676759148, 676759162, 676759168, 676759172, 676759174, 676759182, 676759186, 676759188, 676759192, 676759196, 676759202, 676759204, 676759220, 676759226, 676759230, 676759256, 676759264, 676759272, 676759292, 676759300, 676759322, 676759324,
676759344, 676759360, 676759368, 676759370, 676759376, 676759388, 676759412, 676759418, 676759420, 676759434, 676759452, 676759454, 676759456, 676759468, 676759472, 676759474, 676759476, 676759484, 676759492, 676759500, 676759506, 676759508, 676759512, 676759518, 676759544,
676759552, 676759554, 676759556, 676759558, 676759564, 676759568, 676759570, 676759572, 676759576, 676759582, 676759592, 676759600, 676759602, 676759606, 676759612, 676759618, 676759620, 676759634, 676759646, 676759650, 676759658, 676759662, 676759664, 676759666, 676759670,
676759678, 676759682, 676759684, 676759696, 676759708, 676759710, 676759712, 676759722, 676759724, 676759730, 676759742, 676759748, 676759756, 676759770, 676759784, 676759790, 676759792, 676759794, 676759796, 676759806, 676759812, 676759816, 676759824, 676759846, 676759868,
676759870, 676759920, 676759932, 676759954, 676759956, 676759968, 676759970, 676760012, 676760014, 676760020, 676760026, 676760028, 676760034, 676760106, 676760126, 676760136, 676760152, 676760168, 676760192, 676760204, 676760206, 676760220, 676760256, 676760260, 676760264,
676760276, 676760292, 676760294, 676760300, 676760316, 676760318, 676760322, 676760340, 676760356, 676760370, 676760400, 676760406, 676760426, 676760428, 676760436, 676760458, 676760498, 676760512, 676760522, 676760526, 676760530, 676760552, 676760564, 676760566, 676760590,
676760608, 676760610, 676760614, 676760620, 676760626, 676760628, 676760634, 676760638, 676760644, 676760648, 676760650, 676760660, 676760662, 676760664, 676760674, 676760678, 676760680, 676760688, 676760700, 676760704, 676760712, 676760714, 676760720, 676760722, 676760724,
676760734, 676760740, 676760746, 676760752, 676760762, 676760774, 676760780, 676760782, 676760784, 676760798, 676760810, 676760830, 676760834, 676760840, 676760842, 676760858, 676760860, 676760864, 676760866, 676760876, 676760884, 676760896, 676760898, 676760904, 676760912,
676760920, 676760924, 676760926, 676761022, 676761026, 676761036, 676761042, 676761048, 676761058, 676761090, 676761106, 676761110, 676761112, 676761128, 676761136, 676761152, 676761170, 676761182, 676761202, 676761208, 676761212, 676761216, 676761230, 676761242, 676761262,
676761300, 676761312, 676761314, 676761322, 676761328, 676761344, 676761346, 676761348, 676761352, 676761370, 676761380, 676761392, 676761404, 676761418, 676761424, 676761426, 676761436, 676761438, 676761456, 676761466, 676761468, 676761480, 676761492, 676761500, 676761518,
676761532, 676761538, 676761546, 676761550, 676761552, 676761564, 676761574, 676761590, 676761596, 676761598, 676761634, 676761648, 676761650, 676761664, 676761666, 676761734, 676761782, 676761786, 676761816, 676761822, 676761840, 676761848, 676761876, 676761902, 676761908,
676761918, 676761926, 676761944, 676761950, 676761984, 676761992, 676762014, 676762020, 676762030, 676762050, 676762052, 676762064, 676762076, 676762082, 676762096, 676762104, 676762106, 676762140, 676762142, 676762144, 676762160, 676762180, 676762196, 676762202, 676762216,
676762234, 676762238, 676762244, 676762248, 676762262, 676762270, 676762330, 676762342, 676762344, 676762368, 676762378, 676762384, 676762390, 676762420, 676762430, 676762462, 676762464, 676762472, 676762492, 676762524, 676762542, 676762558, 676762564, 676762574, 676762588,
676762600, 676762608, 676762610, 676762624, 676762634, 676762644, 676762646, 676762650, 676762656, 676762666, 676762682, 676762684, 676762688, 676762700, 676762716, 676762718, 676762722, 676762726, 676762748, 676762752, 676762780, 676762802, 676762808, 676762810, 676762820,
676762830, 676762848, 676762850, 676762856, 676762868, 676762874, 676762878, 676762892, 676762908, 676762922, 676762928, 676762930, 676762940, 676762976, 676762980, 676762996, 676763014, 676763042, 676763044, 676763046, 676763050, 676763064, 676763066, 676763080, 676763082,
676763084, 676763092, 676763104, 676763112, 676763122, 676763130, 676763140, 676763144, 676763184, 676763190, 676763198, 676763208, 676763210, 676763232, 676763252, 676763260, 676763276, 676763298, 676763300, 676763304, 676763308, 676763316, 676763318, 676763340, 676763348,
676763366, 676763384, 676763394, 676763410, 676763414, 676763430, 676763432, 676763436, 676763438, 676763446, 676763458, 676763460, 676763490, 676763518, 676763532, 676763536, 676763540, 676763544, 676763546, 676763566, 676763594, 676763602, 676763620, 676763622, 676763634,
676763636, 676763638, 676763652, 676763660, 676763664, 676763666, 676763684, 676763700, 676763722, 676763724, 676763726, 676763734, 676763736, 676763748, 676763760, 676763788, 676763790, 676763800, 676763802, 676763804, 676763818, 676763826, 676763828, 676763846, 676763862,
676763868, 676763878, 676763886, 676763906, 676763910, 676763918, 676763924, 676763926, 676763944, 676763950, 676763978, 676764016, 676764030, 676764040, 676764050, 676764110, 676764114, 676764118, 676764124, 676764138, 676764140, 676764142, 676764178, 676764190, 676764242,
676764246, 676764256, 676764272, 676764278, 676764288, 676764304, 676764310, 676764312, 676764338, 676764350, 676764352, 676764356, 676764358, 676764390, 676764392, 676764396, 676764400, 676764402, 676764424, 676764426, 676764430, 676764434, 676764450, 676764462, 676764464,
676764474, 676764482, 676764492, 676764496, 676764522, 676764532, 676764536, 676764546, 676764548, 676764550, 676764552, 676764570, 676764578, 676764588, 676764602, 676764606, 676764648, 676764700, 676764718, 676764744, 676764754, 676764762, 676764768, 676764770, 676764778,
676764824, 676764832, 676764840, 676764848, 676764856, 676764878, 676764920, 676764938, 676764942, 676764948, 676764954, 676764962, 676764970, 676764976, 676764984, 676765018, 676765024, 676765040, 676765046, 676765066, 676765068, 676765070, 676765080, 676765082, 676765084,
676765104, 676765112, 676765130, 676765132, 676765144, 676765152, 676765162, 676765164, 676765166, 676765172, 676765178, 676765182, 676765184, 676765186, 676765214, 676765236, 676765240, 676765274, 676765282, 676765302, 676765308, 676765348, 676765350, 676765358, 676765372,
676765384, 676765388, 676765438, 676765440, 676765448, 676765454, 676765458, 676765474, 676765476, 676765482, 676765486, 676765488, 676765492, 676765502, 676765508, 676765516, 676765520, 676765526, 676765530, 676765546, 676765550, 676765592, 676765610, 676765612, 676765636,
676765638, 676765652, 676765654, 676765658, 676765668, 676765690, 676765696, 676765698, 676765738, 676765756, 676765768, 676765782, 676765784, 676765786, 676765820, 676765824, 676765830, 676765834, 676765852, 676765862, 676765866, 676765874, 676765882, 676765888, 676765896,
676765898, 676765908, 676765910, 676765914, 676765928, 676765934, 676765940, 676765946, 676765950, 676765954, 676765966, 676766004, 676766014, 676766016, 676766022, 676766026, 676766038, 676766040, 676766056, 676766060, 676766068, 676766076, 676766080, 676766082, 676766094,
676766096, 676766104, 676766142, 676766150, 676766158, 676766172, 676766182, 676766184, 676766186, 676766210, 676766216, 676766222, 676766224, 676766236, 676766252, 676766256, 676766278, 676766290, 676766296, 676766300, 676766304, 676766322, 676766346, 676766356, 676766360,
676766362, 676766370, 676766382, 676766390, 676766402, 676766412, 676766442, 676766444, 676766450, 676766460, 676766470, 676766478, 676766480, 676766508, 676766516, 676766526, 676766534, 676766572, 676766594, 676766604, 676766612, 676766620, 676766632, 676766652, 676766656,
676766660, 676766666, 676766698, 676766702, 676766704, 676766706, 676766718, 676766720, 676766726, 676766732, 676766734, 676766754, 676766760, 676766766, 676766826, 676766828, 676766834, 676766838, 676766844, 676766852, 676766862, 676766890, 676766898, 676766900, 676766906,
676766912, 676766936, 676766958, 676766978, 676766996, 676767032, 676767034, 676767078, 676767090, 676767094, 676767108, 676767110, 676767120, 676767144, 676767156, 676767170, 676767182, 676767188, 676767194, 676767200, 676767202, 676767228, 676767230, 676767258, 676767270,
676767272, 676767286, 676767304, 676767306, 676767308, 676767310, 676767318, 676767334, 676767338, 676767342, 676767344, 676767346, 676767352, 676767356, 676767380, 676767386, 676767392, 676767434, 676767454, 676767456, 676767468, 676767482, 676767494, 676767520, 676767534,
676767546, 676767560, 676767566, 676767568, 676767572, 676767574, 676767576, 676767580, 676767584, 676767590, 676767598, 676767624, 676767648, 676767666, 676767698, 676767730, 676767812, 676767830, 676767834, 676767840, 676767854, 676767880, 676767882, 676767892, 676767896,
676767898, 676767972, 676767990, 676767992, 676768000, 676768042, 676768048, 676768062, 676768074, 676768112, 676768120, 676768126, 676768132, 676768138, 676768158, 676768162, 676768172, 676768190, 676768192, 676768206, 676768212, 676768216, 676768238, 676768244, 676768250,
676768280, 676768322, 676768324, 676768356, 676768358, 676768368, 676768406, 676768442, 676768490, 676768522, 676768538, 676768568, 676768574, 676768588, 676768618, 676768636, 676768648, 676768660, 676768666, 676768668, 676768696, 676768698, 676768708, 676768796, 676768802,
676768826, 676768830, 676768832, 676768844, 676768858, 676768890, 676768932, 676768936, 676768956, 676769018, 676769026, 676769042, 676769052, 676769054, 676769070, 676769094, 676769098, 676769102, 676769108, 676769110, 676769112, 676769116, 676769130, 676769134, 676769136,
676769156, 676769158, 676769162, 676769172, 676769208, 676769210, 676769222, 676769236, 676769246, 676769248, 676769250, 676769252, 676769262, 676769264, 676769320, 676769322, 676769330, 676769332, 676769340, 676769342, 676769346, 676769350, 676769366, 676769368, 676769378,
676769380, 676769416, 676769418, 676769422, 676769424, 676769436, 676769446, 676769448, 676769452, 676769454, 676769462, 676769464, 676769478, 676769496, 676769498, 676769506, 676769512, 676769532, 676769534, 676769544, 676769558, 676769560, 676769562, 676769564, 676769624,
676769632, 676769664, 676769674, 676769712, 676769720, 676769738, 676769740, 676769768, 676769774, 676769782, 676769784, 676769796, 676769806, 676769820, 676769822, 676769824, 676769844, 676769898, 676769948, 676769956, 676770002, 676770020, 676770064, 676770090, 676770106,
676770134, 676770136, 676770174, 676770180, 676770196, 676770208, 676770214, 676770218, 676770248, 676770264, 676770280, 676770282, 676770316, 676770322, 676770338, 676770350, 676770352, 676770364, 676770380, 676770384, 676770388, 676770390, 676770394, 676770398, 676770412
